Vps37b
Organism: Mus musculus (translated from human by orthology)
Evidence: text mining, prediction, high-throughput screens or automatic expansion of pathway diagrams; not curated as such by hand
Identifier: Q8R0J7
Protein name: Vacuolar protein sorting-associated protein 37B

Text-mined or predicted regulation:
1. Prdm14 (PR domain zinc finger protein 14) regulates transcription of Vps37b [PAZAR, DoRothEA confidence D; PMID 20953172]
2. Transcription factors without a cited paper, each regulates transcription of Vps37b: Cebpa, Ctcf, E2f4, Esr1, Ets1, Fos, Foxa1, Hnf4a, Mitf, Stat1, Tfap2c, Vdr [PAZAR, DoRothEA confidence D]; Klf6, Kmt2a, Lef1, Mbd1, Satb1, Sox9, Tbx21, Terf2 [ReMap, DoRothEA confidence D]; Tcf4 [ENCODE-proximal]; Tead2 [JASPAR, ReMap, DoRothEA confidence C]